Aromatic Acid Breakdown in Ralstonia mannitolilytica SN82F48
Subsystem of EMBL GEMs Ralstonia mannitolilytica SN82F48, a genome-scale metabolic model of Ralstonia mannitolilytica SN82F48. It holds 3 reactions and 4 genes.
The model file names no subsystems; reactions are grouped by the subsystem or pathway that their identifiers have in BiGG, VMH, KEGG or MetaCyc, so a group may be only a fragment of its pathway.

reaction | equation | compartment | EC | gene rule | PMID
3HOXPACt2pp: HPA permease | H+ [periplasm] + 3 Hydroxyphenylacetic acid [periplasm] => H+ [cytosol] + 3 Hydroxyphenylacetic acid [cytosol] | several | - | TK49_RS20930 [WP_045219718_1] or TK49_RS07065 [WP_045786078_1] or TK49_RS15040 [WP_045787425_1] | -
3HPAOX: HPA monooxygenase | H+ + NADH + O2 + 3 Hydroxyphenylacetic acid => H2O + NAD+ + 3-4-Dihydroxyphenylacetate | cytosol | 1.14.14.9 | - | -
PACt1: Phenylacetic acid transport via outer membrane porin | Phenylacetic acid [extracellular space] <=> Phenylacetic acid [periplasm] | several | - | TK49_RS21985 [WP_045220061_1] | -